Dimethylallyl diphosphate biosynthesis in Pedobacter rhizosphaerae

Class: Isoprenoid biosynthesis. Proteins placed by automatic annotation (unreviewed entries).

Sub-pathway: dimethylallyl diphosphate from (2E)-4-hydroxy-3-methylbutenyl diphosphate
Step 1 of 1: 4-hydroxy-3-methylbut-2-enyl diphosphate reductase (EC 1.17.7.4). Genes: ispH (SAMN04488023_13236, A0A1H9UN76)
  isopentenyl diphosphate + 2 oxidized [2Fe-2S]-[ferredoxin] + H2O = (2E)-4-hydroxy-3-methylbut-2-enyl diphosphate + 2 reduced [2Fe-2S]-[ferredoxin] + 2 H(+) [RHEA:24488]
  dimethylallyl diphosphate + 2 oxidized [2Fe-2S]-[ferredoxin] + H2O = (2E)-4-hydroxy-3-methylbut-2-enyl diphosphate + 2 reduced [2Fe-2S]-[ferredoxin] + 2 H(+) [RHEA:24825]

Not placed at a step:
Other members. Genes: SAMN04488023_10536 (A0A1H9LZV5)
